RNA processing > mRNA silencing > transacting siRNA pathway > ssRNA polymerase (RDR6)
Tarenaya hassleriana, MapMan bin assignment (PLAZA 5.0)

Identifier: 16.9.1.1
Parent bin: RNA processing > mRNA silencing > transacting siRNA pathway

Genes assigned to this bin (2):
- THA.LOC104807524
- THA.LOC104807527
